L-valine biosynthesis in Salinivirga cyanobacteriivorans

Class: Amino-acid biosynthesis. Proteins placed by automatic annotation (unreviewed entries).

Sub-pathway: L-valine from pyruvate
Step 4 of 4: branched-chain-amino-acid transaminase (EC 2.6.1.42). Genes: ilvE (L21SP5_01907, A0A0S2HZQ4)
  L-leucine + 2-oxoglutarate = 4-methyl-2-oxopentanoate + L-glutamate [RHEA:18321]
  L-valine + 2-oxoglutarate = 3-methyl-2-oxobutanoate + L-glutamate [RHEA:24813]
  L-isoleucine + 2-oxoglutarate = (S)-3-methyl-2-oxopentanoate + L-glutamate [RHEA:24801]
